Fatty acid activation in Thermaerobacter subterraneus DSM 13965
Subsystem of EMBL GEMs Thermaerobacter subterraneus DSM 13965, a genome-scale metabolic model of Thermaerobacter subterraneus DSM 13965. It holds 3 reactions and 3 genes.
The model file names no subsystems; reactions are grouped by the subsystem or pathway that their identifiers have in BiGG, VMH, KEGG or MetaCyc, so a group may be only a fragment of its pathway.

reaction | equation | compartment | EC | gene rule | PMID
FACOAL160: Fatty acid  CoA ligase  hexadecanoate | ATP + CoA + Hexadecanoate (n-C16:0) => AMP + Palmitoyl-CoA (n-C16:0CoA) + Diphosphate | cytosol | 6.2.1.3 | WP_006903274.1 or WP_006904443.1 or WP_083855416.1 | -
FACOAL161: Fatty acid  CoA ligase  hexadecenoate | ATP + CoA + Hexadecenoate (n-C16:1) => AMP + Hexadecenoyl-CoA (n-C16:1CoA) + Diphosphate | cytosol | - | WP_006903274.1 or WP_006904443.1 or WP_083855416.1 | -
FACOAL181: Fatty acid  CoA ligase  octadecenoate | ATP + CoA + Octadecenoate (n-C18:1) => AMP + Octadecenoyl-CoA (n-C18:1CoA) + Diphosphate | cytosol | - | WP_006903274.1 or WP_006904443.1 or WP_083855416.1 | -

Genes: WP_006903274.1, WP_006904443.1, WP_083855416.1